Folate transport and metabolism - Mandrillus leucophaeus (drill)
KEGG pathway mleu04981
Organism: Mandrillus leucophaeus (drill) (Eukaryotes > Animals > Mammals > Primates)
The steps and any description are KEGG's general ones. This genome's genes are matched to them by orthology.
Class: Organismal Systems > Digestive system

[Genes]
* DHFR2 (105537611): dihydrofolate reductase [K00287; EC 1.5.1.3]
* DHFR (105550605): dihydrofolate reductase [K00287; EC 1.5.1.3]
* 105554484: dihydrofolate reductase [K00287; EC 1.5.1.3]
* MTHFD1 (105538460): C-1-tetrahydrofolate synthase, cytoplasmic [K00288; EC 1.5.1.5, 3.5.4.9, 6.3.4.3]
* BHMT (105548271): betaine--homocysteine S-methyltransferase 1 [K00544; EC 2.1.1.5]
* BHMT2 (105548270): S-methylmethionine--homocysteine S-methyltransferase BHMT2 isoform X1 [K00547; EC 2.1.1.10]
* MTR (105536891): methionine synthase isoform X1 [K00548; EC 2.1.1.13]
* TYMS (105551182): thymidylate synthase [K00560; EC 2.1.1.45]
* SHMT1 (105536039): serine hydroxymethyltransferase, cytosolic [K00600; EC 2.1.2.1]
* SHMT2 (105545564): serine hydroxymethyltransferase, mitochondrial isoform X1 [K00600; EC 2.1.2.1]
* FPGS (105545331): folylpolyglutamate synthase [K01930; EC 6.3.2.17]
* 105542248: 5-formyltetrahydrofolate cyclo-ligase [K01934; EC 6.3.3.2]
* SLCO1B3 (105531531): solute carrier organic anion transporter family, member 1B [K05043]
* SLCO1B7 (105531532): solute carrier organic anion transporter family, member 1B [K05043]
* SLCO1B1 (105531533): solute carrier organic anion transporter family, member 1B [K05043]
* ABCC1 (105547532): multidrug resistance-associated protein 1 [K05665; EC 7.6.2.3]
* ABCC2 (105537740): ATP-binding cassette, subfamily C (CFTR/MRP), member 2 [K05666]
* ABCC3 (105553250): ATP-binding cassette, subfamily C (CFTR/MRP), member 3 [K05667]
* ABCC5 (105543961): ATP-binding cassette, subfamily C (CFTR/MRP), member 5 [K05668]
* ABCC4 (105551428): ATP-binding cassette, subfamily C (CFTR/MRP), member 4 [K05673]
* ABCG2 (105547226): ATP-binding cassette sub-family G member 2 [K05681]
* SLC22A6 (105549066): MFS transporter, OCT family, solute carrier family 22 (organic anion transporter), member 6 [K08203]
* SLC22A8 (105549067): MFS transporter, OCT family, solute carrier family 22 (organic anion transporter), member 8 [K08205]
* FOLR2 (105549234): folate receptor beta isoform X1 [K13649]
* FOLR3 (105549237): folate receptor gamma [K13649]
* FOLR1 (105549266): folate receptor alpha [K13649]
* SLCO2B1 (105555221): solute carrier organic anion transporter family, member 2B [K14352]
* FOLH1B (105543123): putative N-acetylated-alpha-linked acidic dipeptidase [K14592; EC 3.4.17.21]
* SLC19A1 (105555503): solute carrier family 19 (folate transporter), member 1 [K14609]
* SLC46A1 (105552040): MFS transporter, PCFT/HCP family, solute carrier family 46 (folate transporter), member 1 [K14613]
* MTHFR (105551372): methylenetetrahydrofolate reductase (NADPH) [K25004; EC 1.5.1.53]
